One subsystem of EMBL GEMs Litoreibacter janthinus DSM 26921, a genome-scale metabolic model of Litoreibacter janthinus DSM 26921: 12 reactions and 15 genes.
The model file names no subsystems; reactions are grouped by the subsystem or pathway that their identifiers have in BiGG, VMH, KEGG or MetaCyc, so a group may be only a fragment of its pathway.

1. Allantoate amidinohydrolase  reversible, EC 3.5.3.4
   Allantoate + H2O ⇌ (-)-Ureidoglycolate + Urea  (cytosol)
   Genes: WP_090212914.1

2. N-Formyl-L-glutamate amidohydrolase, EC 3.5.1.68
   H2O + N-Formyl-L-glutamate → Formate + L-Glutamate + 2 H+  (cytosol)
   Genes: WP_090212984.1

3. Histidinol-phosphate transaminase, EC 2.6.1.9
   L-Glutamate + 3-(Imidazol-4-yl)-2-oxopropyl phosphate → 2-Oxoglutarate + L-Histidinol phosphate  (cytosol)
   Genes: WP_090218873.1 or WP_090220398.1

4. Histidinol-phosphatase, EC 3.1.3.15
   H2O + L-Histidinol phosphate → L-Histidinol + Phosphate  (cytosol)
   Genes: WP_090220521.1

5. Histidinol dehydrogenase, EC 1.1.1.23
   H2O + L-Histidinol + 2 Nicotinamide adenine dinucleotide → 3 H+ + L-Histidine + 2 Nicotinamide adenine dinucleotide - reduced  (cytosol)
   Genes: WP_090214939.1 or WP_090219559.1

6. Phosphoribosylpyrophosphate synthetase, EC 2.7.6.1
   ATP + Alpha-D-Ribose 5-phosphate ⇌ AMP + H+ + 5-Phospho-alpha-D-ribose 1-diphosphate  (cytosol)
   Genes: WP_090219376.1

7. ATP phosphoribosyltransferase, EC 2.4.2.17
   ATP + 5-Phospho-alpha-D-ribose 1-diphosphate → Diphosphate + 1-(5-Phosphoribosyl)-ATP  (cytosol)
   Genes: WP_090214441.1

8. Phosphoribosyl-ATP pyrophosphatase, EC 3.6.1.31
   H2O + 1-(5-Phosphoribosyl)-ATP → H+ + Diphosphate + 1-(5-Phosphoribosyl)-AMP  (cytosol)
   Genes: WP_090215138.1 or WP_090220201.1

9. Phosphoribosyl-AMP cyclohydrolase, EC 3.5.4.19
   H2O + 1-(5-Phosphoribosyl)-AMP → 1-(5-Phosphoribosyl)-5-[(5-phosphoribosylamino)methylideneamino]imidazole-4-carboxamide  (cytosol)
   Genes: WP_090215138.1 or WP_090220201.1

10. 1-(5-phosphoribosyl)-5-[(5-phosphoribosylamino)methylideneamino)imidazole-4-carboxamide isomerase, EC 5.3.1.16
   1-(5-Phosphoribosyl)-5-[(5-phosphoribosylamino)methylideneamino]imidazole-4-carboxamide ⇌ 5-[(5-phospho-1-deoxyribulos-1-ylamino)methylideneamino]-1-(5-phosphoribosyl)imidazole-4-carboxamide  (cytosol)
   Genes: WP_090215148.1

11. Imidazole-glycerol-3-phosphate synthase, EC 4.1.3.-
   L-Glutamine + 5-[(5-phospho-1-deoxyribulos-1-ylamino)methylideneamino]-1-(5-phosphoribosyl)imidazole-4-carboxamide → 5-Amino-1-(5-Phospho-D-ribosyl)imidazole-4-carboxamide + D-erythro-1-(Imidazol-4-yl)glycerol 3-phosphate + L-Glutamate + H+  (cytosol)
   Genes: WP_090215141.1 and WP_090215157.1

12. Imidazoleglycerol-phosphate dehydratase, EC 4.2.1.19
   D-erythro-1-(Imidazol-4-yl)glycerol 3-phosphate → H2O + 3-(Imidazol-4-yl)-2-oxopropyl phosphate  (cytosol)
   Genes: WP_090215162.1

Genes: WP_090212914.1, WP_090214441.1, WP_090214939.1, WP_090219559.1, WP_090220521.1, WP_090218873.1, WP_090220398.1, WP_090215141.1, WP_090215157.1, WP_090215162.1, WP_090212984.1, WP_090215138.1, WP_090220201.1, WP_090215148.1, WP_090219376.1

Subsystem: Histidine metabolism